Organism: Geodermatophilus amargosae. Proteins placed by automatic annotation (unreviewed entries).

Other members. Genes: pafA (SAMN05660657_01542, A0A1I6Z0B4)

Pathway: protein pupylation (protein modification) in Geodermatophilus amargosae.
